# Predicted complex F11R-FAM217B-IL12A
Organism: Homo sapiens
Complex Portal accession: CPX-16451

Components:
1. IL12A (Interleukin-12 subunit alpha, UniProt P29459)
2. FAM217B (Protein FAM217B, UniProt Q9NTX9)
3. F11R (Junctional adhesion molecule A, UniProt Q9Y624)

hu.MAP: huMAP3_09083.1
Evidence: machine learning method evidence used in automatic assertion (ECO:0008004)